Lysine metabolism in Colibacter massiliensis DSM 103304
Subsystem of AGORA2 Colibacter massiliensis DSM 103304, a genome-scale metabolic model of Colibacter massiliensis DSM 103304, version 2.01. It holds 8 reactions and 6 genes.

1. N-acetyl-L,L-diaminopimelate deacetylase, EC 3.5.1.47
   H2O + N6-Acetyl-LL-2,6-diaminoheptanedioate ⇌ LL-2,6-Diaminoheptanedioate + Acetate  (cytosol)
   Genes: BQ2674_RS03040
   MetaNetX MNXR6536

2. diaminopimelate epimerase, EC 5.1.1.7
   LL-2,6-Diaminoheptanedioate ⇌ meso-2,6-Diaminoheptanedioate  (cytosol)
   Genes: BQ2674_RS07165
   MetaNetX MNXR1432

3. diaminopimelate decarboxylase, EC 4.1.1.20
   meso-2,6-Diaminoheptanedioate + H+ → CO2 + L-lysine  (cytosol)
   Genes: BQ2674_RS01560
   MetaNetX MNXR1430

4. lysine decarboxylase, EC 4.1.1.18
   H+ + L-lysine → 1,5-Diaminopentane + CO2  (cytosol)
   Genes: BQ2674_RS06490
   MetaNetX MNXR3346

5. dihydrodipicolinate synthase, EC 4.3.3.7
   L-Aspartate 4-semialdehyde + Pyruvate → 2,3-Dihydrodipicolinate + 2 H2O + H+  (cytosol)
   Genes: BQ2674_RS05965
   MetaNetX MNXR1557

6. dihydrodipicolinate reductase (NADPH), EC 1.3.1.26
   2,3-Dihydrodipicolinate + H+ + NADPH → NADP+ + 2,3,4,5-Tetrahydrodipicolinate  (cytosol)
   Genes: BQ2674_RS05975
   MetaNetX MNXR1556

7. 2,3,4,5-Tetrahydrodipicolinate:NAD+ oxidoreductase
   NAD+ + 2,3,4,5-Tetrahydrodipicolinate ⇌ 2,3-Dihydrodipicolinate + H+ + NADH  (cytosol)
   Genes: BQ2674_RS05975

8. L-2-Amino-6-oxopimelate conversion to 2,3,4,5-Tetrahydrodipicolinate (spontaneous)
   L-2-Amino-6-oxopimelate → H2O + H+ + 2,3,4,5-Tetrahydrodipicolinate  (cytosol)
   MetaNetX MNXR15641